Reactions with no subsystem in Francisella salimarina
Subsystem of 2599927.4 (emmamglass/ProbioticsAndWomensHealth), a genome-scale metabolic model of Francisella salimarina. It holds 93 reactions and 83 genes.
The model names genes by KEGG entries, such as fmi:F0R74_04395. These are probably homologs, not this organism's own genes.

1. tRNA containing 5-carboxymethylaminomethyl-2-thiouridine:oxygenoxidoreductase, EC 1.5.3.-
   tRNA containing cnm5s2U + H2O + O2 <-> H2O2 + Glyoxalate + tRNA containing 5-aminomethyl-2-thiouridine  (cytosol)
   Genes: fmi:F0R74_04395 or nba:CUN60_06555

2. ASPAROXO-RXN, EC 2.6.1.-
   Glyoxalate + L-Asparagine <-> Glycine + 2-Oxosuccinamate  (cytosol)

3. Glycodeoxycholate amidohydrolase, EC 3.5.1.24
   Glycodeoxycholate + H2O <-> Deoxycholate + Glycine  (cytosol)
   Genes: mtun:MTUNDRAET4_3160 or frt:F7308_1470 or nsa:Nitsa_1273

4. Protein biosynthesis
   0.5 L-Alanine + 0.25 L-Arginine + 0.5 L-Asparagine + 0.5 L-Aspartate + 0.05 L-Cysteine + 0.25 L-Glutamine + 0.5 L-Glutamate + 0.5 Glycine + 0.05 L-Histidine + 0.5 L-Isoleucine + 0.5 L-Leucine + 0.5 L-Lysine + 0.25 L-Methionine + 0.5 L-Phenylalanine + 0.25 L-Proline + 0.5 L-Serine + 0.5 L-Threonine + 0.05 L-Tryptophan + 0.25 L-Tyrosine + 0.5 L-Valine + H2O + 20 ATP -> Protein biosynthesis + 20 ADP + 20 Phosphate  (cytosol)

5. Biomass Reaction
   0.4 Protein biosynthesis + 0.15 RNA transcription + 0.05 DNA replication + 0.05 Lipid + 0.2 Cofactor Pool + 20 H2O + 20 ATP -> Biomass + 20 ADP + 20 Phosphate  (cytosol)

6. Taurodeoxycholate amidohydrolase, EC 3.5.1.24
   Taurodeoxycholate + H2O <-> Taurine + Deoxycholate  (cytosol)
   Genes: mtun:MTUNDRAET4_3160 or frt:F7308_1470 or nsa:Nitsa_1273

7. S-adenosyl-L-methionine:tRNA 5-methylaminomethyl-2-thiouridinemethyltransferase, EC 2.1.1.61
   S-Adenosyl-L-methionine + tRNA containing 5-aminomethyl-2-thiouridine <-> S-Adenosyl-homocysteine + tRNA containing 5-methylaminomethyl-2-thiouridylate + H+  (cytosol)
   Genes: fmi:F0R74_04395 or nba:CUN60_06555

8. N-Acetylmuramoyl-Ala amidohydrolase, EC 3.5.1.28
   N-Acetylmuramoyl-Ala + H2O <-> N-Acetyl-D-muramoate + L-Alanine  (cytosol)
   Genes: cno:NT01CX_2157 or eaa:I862_03075 or bcx:BCA_1108

9. Purine-Nucleoside:Phosphate Ribosyltransferase, EC 2.4.2.1
   Purine + Ribose 1-phosphate -> Nebularine + Phosphate  (cytosol)
   Genes: apv:Apar_0977 or fmi:F0R74_01825

10. Monocarboxylic acid amide amidohydrolase, EC 3.5.1.4
   Monocarboxylic acid amide + H2O <-> Carboxylic acid + NH3  (cytosol)
   Genes: vei:Veis_0353 or lagg:B0E33_10030

11. (FeFe)-hydrogenase, EC 1.12.7.2, 1.12.99.-
   2 Reducedferredoxin + 2 H+ <-> 2 Oxidizedferredoxin + H2  (cytosol)
   Genes: kpf:IX53_06785 or thg:TCELL_1277 or barc:AOA65_1722 or mig:Metig_1198 or barc:AOA65_1904

12. rxn39948_c
   CoA + CO2 + H+ + Reducedferredoxin + Methylcorrinoid <-> H2O + Acetyl-CoA + Oxidizedferredoxin + Corrinoid  (cytosol)

13. Acetyl-Coa Carboxylase (Biotin-Dependent), EC 6.4.1.2
   Carboxybiotin-carboxyl-carrier protein + Acetyl-CoA <-> Holo-[carboxylase] + Malonyl-CoA  (cytosol)
   Genes: fmi:F0R74_06445 or fmi:F0R74_09795

14. B-Ketoacyl Synthetase (Octadecanoate)
   16 NADPH + Acetyl-CoA + 23 H+ + 8 Malonyl-CoA -> 7 H2O + 16 NADP + 9 CoA + 8 CO2 + ocdca  (cytosol)

15. Lysophospholipase L2 (2-acylglycerophosphotidate, n-C18:0), EC 3.1.1.5
   2-octadecanoyl-sn-glycerol 3-phosphate + H2O <-> ocdca + 2 H+ + Glycerol-3-phosphate  (cytosol)

16. myristoyl-glycerol-3-phosphate O-acyltransferase, EC 2.3.1.15
   Glycerol-3-phosphate + Myristoyl-CoA <-> 1-tetradecanoyl-sn-glycerol 3-phosphate + CoA  (cytosol)

17. myristoyl-1-acylglycerol-3-phosphate O-acyltransferase, EC 2.3.1.51
   H+ + Myristoyl-CoA + 1-tetradecanoyl-sn-glycerol 3-phosphate <-> CoA + 1,2-ditetradecanoyl-sn-glycerol 3-phosphate  (cytosol)

18. CDP-diacylglycerol synthetase (n-C14:0), EC 2.7.7.41
   1,2-ditetradecanoyl-sn-glycerol 3-phosphate + CTP <-> CDP-1,2-ditetradecanoylglycerol + PPi + H+  (cytosol)

19. Phosphatidylglycerol synthase (n-C14:0), EC 2.7.8.5
   Glycerol-3-phosphate + CDP-1,2-ditetradecanoylglycerol <-> Phosphatidylglycerophosphate ditetradecanoyl + CMP  (cytosol)

20. Lipid composition
   0.005 Phosphatidylglycerophosphate dihexadecanoyl + 0.005 Diglucosyl-1,2 dimyristoylglycerol + 0.005 Phosphatidylglycerophosphate ditetradecanoyl + 0.005 Phosphatidylglycerol dioctadecanoyl + 0.005 Diglucosyl-1,2 dipalmitoylglycerol + 0.005 Monoglucosyl-1,2 dipalmitoylglycerol + 0.005 Monoglucosyl-1,2 dimyristoylglycerol -> Lipid  (cytosol)

21. diacylglycerol kinase (n-C14:0), EC 2.7.1.107
   ATP + 1,2-Diacyl-sn-glycerol ditetradecanoyl <-> ADP + 1,2-ditetradecanoyl-sn-glycerol 3-phosphate  (cytosol)

22. Phosphatidylglycerol synthase (n-C16:0), EC 2.7.8.5
   CDP-1,2-dihexadecanoylglycerol + Glycerol-3-phosphate <-> CMP + Phosphatidylglycerophosphate dihexadecanoyl  (cytosol)

23. Glycerol-3-Phosphate: Acyl-Coa Acyltransferase (16:0), EC 2.3.1.15
   H+ + Glycerol-3-phosphate + Palmitoyl-CoA <-> 1-hexadecanoyl-sn-glycerol 3-phosphate + CoA  (cytosol)

24. palmitoyl-1-acylglycerol-3-phosphate O-acyltransferase, EC 2.3.1.51
   Palmitoyl-CoA + 1-hexadecanoyl-sn-glycerol 3-phosphate <-> CoA + 1,2-dihexadecanoyl-sn-glycerol 3-phosphate  (cytosol)

25. diacylglycerol kinase (n-C16:0), EC 2.7.1.107
   1,2-Diacyl-sn-glycerol dihexadecanoyl + ATP <-> 1,2-dihexadecanoyl-sn-glycerol 3-phosphate + ADP  (cytosol)

26. CDP-Diacylglycerol pyrophostatase (n-C16:0), EC 3.6.1.26
   CDP-1,2-dihexadecanoylglycerol + H2O <-> CMP + H+ + 1,2-dihexadecanoyl-sn-glycerol 3-phosphate  (cytosol)

27. Phospholipase A1 (phosphatidate, n-C18:0) (periplasm), EC 3.1.1.32
   H2O + 1,2-dioctadecanoyl-sn-glycerol 3-phosphate <-> H+ + ocdca + 2-octadecanoyl-sn-glycerol 3-phosphate  (cytosol)

28. biotin carboxylase, EC 6.3.4.14
   ATP + H2CO3 + Holo-[carboxylase] <-> ADP + Phosphate + H+ + Carboxybiotin-carboxyl-carrier protein  (cytosol)
   Genes: fmi:F0R74_01205

29. Cofactor Pool
   0.005 Mn2+ + 0.005 Ca2+ + 0.005 BIOT + 0.005 PAN + 0.005 Pyridoxol + 0.005 Folate + 0.005 Nicotinamide + 0.005 ABEE + 0.005 Riboflavin + 0.005 Thiamin + 0.005 Co2+ + 0.005 Mg + 0.005 Na+ + 0.005 Fe2+ + 0.005 K+ + 0.005 Cl- + 0.005 Acetyl-CoA + 0.0005 CoA + 0.0005 FAD + 0.005 NAD + 0.005 NADH + 0.005 NADP + 0.005 NADPH + 0.005 ATP + 0.005 ADP + 0.5 Phosphate + 0.005 PPi + 0.005 GTP + 0.005 GDP -> Cofactor Pool  (cytosol)

30. methanethiol:[Co(I) corrinoid protein] Co-methyltransferase
   MTTL + Corrinoid <-> Methylcorrinoid + H2S  (cytosol)

31. Hydrogen Sulfide Nadp Oxidoreductase
   H2S + 3 H2O + NADP <-> Sulfite + NADPH + 5 H+  (cytosol)
   Genes: pmx:PERMA_0693 or dpg:DESPIGER_1696

32. O3-Acetyl-L-serine acetate-lyase (adding hydrogen sulfide), EC 2.5.1.47, 2.5.1.49
   H2S2O3 + O-Acetyl-L-serine + trdrd <-> Acetate + H+ + Sulfite + L-Cysteine + trdox  (cytosol)
   Genes: fph:Fphi_0333 or fmi:F0R74_09525

33. 4-Carboxy-2-oxo-3-hexenedioate delta2,delta4-2-oxo,delta3-isomerase, EC 5.3.3.10
   4-Carboxy-2-oxo-3-hexenedioate <-> 4-Carboxy-2-hydroxyhexa-2,4-dienedioate  (cytosol)
   Genes: fph:Fphi_0722 or nba:CUN60_02350

34. Methanol Hydrogen Peroxide Oxidoreductase, EC 1.11.1.21, 1.11.1.6, 1.11.1.7
   H2O2 + Methanol -> Formaldehyde + 2 H2O  (cytosol)
   Genes: frt:F7308_1705 or fmi:F0R74_03910

35. tRNA-guanine:queuine tRNA-ribosyltransferase, EC 2.4.2.29
   Base Q + tRNA guanine <-> tRNA queuine + Guanine  (cytosol)
   Genes: psf:PSE_3210 or frt:F7308_1606

36. 3alpha,7alpha-Dihydroxy-5beta-cholestan-26-al:NAD+ oxidoreductase, EC 1.2.1.3
   3alpha,7alpha-Dihydroxy-5beta-cholestan-26-al + H2O + NAD <-> 3alpha,7alpha-Dihydroxy-5beta-cholestanate + NADH + 2 H+  (cytosol)
   Genes: fmi:F0R74_03935

37. glutathione-disulfide reductase, EC 1.8.1.7
   NADH + H+ + Oxidized glutathione <-> NAD + 2 GSH  (cytosol)
   Genes: fpt:BZ13_208

38. Pled, EC 2.7.7.65
   2 GTP <-> cdiGMP + 2 PPi + 2 H+  (cytosol)
   Genes: ccro:CMC5_062170 or gen:GM3709_847 or mpy:Mpsy_1340

39. ATP:adenylylsulfate 3'-phosphotransferase, EC 2.7.1.25
   Adenylylselenate + ATP <-> 3'-Phosphoadenylylselenate + ADP + H+  (cytosol)
   Genes: lug:FPZ22_04235 or brk:CWS35_01960 or bja:bll1475 or pmob:HG718_01310

40. dTDPglucose 4-epimerase, EC 5.1.3.2
   dTDPglucose <-> dTDP-galactose  (cytosol)
   Genes: nfl:COO91_07566 or frc:KX01_1763 or frt:F7308_1112

41. L-Serine hydro-lyase (adding homocysteine), EC 4.2.1.22
   Selenohomocysteine + L-Serine <-> Selenocystathionine + H2O  (cytosol)
   Genes: ftl:FTL_1174

42. Selenocystathionine Lysteine-lyase (deaminating), EC 4.4.1.1
   Selenocystathionine + H2O <-> Selenocysteine + NH3 + 2-Oxobutyrate  (cytosol)
   Genes: fmi:F0R74_09040

43. (S)-2-Aceto-2-hydroxybutanoate pyruvate-lyase (carboxylating), EC 2.2.1.6
   2-Oxobutyrate + 2-Hydroxyethyl-ThPP <-> TPP + 2-Aceto-2-hydroxybutanoate  (cytosol)
   Genes: frt:F7308_1572 or fmi:F0R74_02215

44. (S)-2-Acetolactate pyruvate-lyase (carboxylating), EC 2.2.1.6
   Pyruvate + 2-Hydroxyethyl-ThPP <-> TPP + (2S)-2-hydroxy-2-methyl-3-oxobutanoate  (cytosol)
   Genes: frt:F7308_1572 or fmi:F0R74_02215

45. 2-Acetolactate pyruvate-lyase (carboxylating), EC 2.2.1.6
   Pyruvate + 2-Hydroxyethyl-ThPP <-> TPP + ALCTT  (cytosol)
   Genes: frt:F7308_1572 or fmi:F0R74_02215

46. Acylphosphatase, EC 3.6.1.7
   H2O + 1,3-Bisphospho-D-glycerate -> Phosphate + H+ + 3-Phosphoglycerate  (cytosol)
   Genes: saf:SULAZ_1076

47. NADH:(quinone-acceptor) oxidoreductase, EC 1.6.5.2
   Vitamin K + NADH + H+ <-> Reduced Vitamin K + NAD  (cytosol)
   Genes: esj:SJ05684_b55300 or dat:HRM2_16600 or frt:F7308_0179 or meth:MBMB1_1731 or dgi:Desgi_2643

48. Histidinol dehydrogenase, EC 1.1.1.23
   H2O + 2 NAD + L-Histidinol <-> 2 NADH + 3 H+ + L-Histidine  (cytosol)
   Genes: fpm:LA56_234

49. Udp-N-Acetyl-D-Galactosamine:D-Glucuronyl-N-Acetyl-1,3-Beta-D-Galactosaminylproteoglycan Beta-1,4-N-Acetylgalactosaminyltransferase, EC 2.4.1.175
   D-Glucuronyl-N-acetyl-1,3-beta-D-galactosaminylproteoglycan + UDP-N-acetyl-D-galactosamine <-> N-Acetyl-beta-D-galactosaminyl-1,4-beta-D-glucuronyl-N-acetyl-1,3- beta-D-galactosaminylproteoglycan + UDP  (cytosol)
   Genes: pmu:PM0775 or ag:BAC00523 or cph:Cpha266_2341 or aym:YM304_30210

50. Atp:L-Selenomethione S-Adenosyltransferase, EC 2.5.1.6
   Selenomethionine + H2O + ATP <-> Se-Adenosylselenomethionine + Phosphate + PPi + H+  (cytosol)
   Genes: fpz:LA55_1834

51. 4-(phosphonooxy)threonine:NAD oxidoreductase, EC 1.1.1.262
   NAD + 4-(Phosphonooxy)-threonine -> NADH + CO2 + 3-Amino-2-oxopropyl phosphate  (cytosol)
   Genes: rhj:HZY79_12550

52. (5-L-Glutamyl)-Peptide:Se-Methylselenocysteine 5-Glutamyltransferase, EC 2.3.2.2
   Se-Methylselenocysteine + (5-L-Glutamyl)-peptide <-> 5-L-Glutamyl-Se-methylselenocysteine + Peptide  (cytosol)
   Genes: fmi:F0R74_04385

53. gamma-glutamyltranspeptidase family protein, EC 2.3.2.2
   Leukotriene C4 + H2O <-> LTD4 + 2-Aminoglutaric acid  (cytosol)
   Genes: fmi:F0R74_04385

54. Gamma Glutamyl Beta Aminopropiononitrile Amidohydrolase
   2-Aminoglutaric acid + H+ + L-3-Cyanoalanine -> gamma-Glutamyl-3-aminopropiononitrile + H2O + CO2  (cytosol)
   Genes: fmi:F0R74_04385

55. [enzyme]-S-sulfanylcysteine:tRNA-uridine sulfurtransferase(ATP-hydrolysing), EC 2.8.1.4
   tRNA uridine + C15812 + ATP <-> tRNA containing s2U + C15811 + PPi + AMP  (cytosol)
   Genes: fmi:F0R74_08920 or fmi:F0R74_02620 or fph:Fphi_1863

56. rxn03431, EC 1.1.2.8
   NA 1986 + Pyrroloquinoline-quinone -> PQQH2 + 2-Propyn-1-al  (cytosol)
   Genes: mars:A8C75_12620

57. 2-Propyn-1-al:NAD+ oxidoreductase, EC 1.2.1.3
   2-Propyn-1-al + H2O + NAD <-> Propynoate + NADH + 2 H+  (cytosol)
   Genes: fmi:F0R74_03935

58. ATP:N-acetyl-D-glucosamine 1-phosphotransferase, EC 2.7.1.162
   ATP + N-Acetyl-beta-D-glucosamine <-> 2-acetamido-2-deoxy-1-O-phosphonato-alpha-D-glucopyranose + ADP + H+  (cytosol)
   Genes: six:BSY16_3135

59. 2-Methyl-3-oxopropanoate:NAD+ oxidoreductase (CoA-propanoylating), EC 1.2.1.27
   3-Oxo-2-methylpropanoate + NAD + CoA <-> NADH + CO2 + Propionyl-CoA  (cytosol)
   Genes: fmi:F0R74_01745

60. Udp Glucose Nad 6 Oxidoreductase
   H2O + NAD + UDP-glucose -> NADH + 4 H+ + UDPglucuronate  (cytosol)
   Genes: fcn:FN3523_1285

61. Alpha-D-Glucuronate:N-Acetyl-Beta-D-Galactosaminyl-(1->4)-Beta-D-Glucuronosyl-Proteoglycan 3-Beta-Glucuronosyltransferase, EC 2.4.1.226
   N-Acetyl-beta-D-galactosaminyl-(1->4)-beta-D- glucuronosylproteoglycan + UDPglucuronate <-> beta-D-Glucuronosyl-(1->3)-N-acetyl-beta-D-galactosaminyl-(1->4)- beta-D-glucuronosylproteoglycan + UDP  (cytosol)
   Genes: pmu:PM0775 or ag:BAC00523 or cph:Cpha266_2341 or aym:YM304_30210

62. 1.3.1.10-RXN, EC 1.3.1.104, 1.3.1.39
   Acyl-[acyl-carrier protein] + NADP <-> trans-2,3-Dehydroacyl-[acyl-carrier protein] + NADPH + H+  (cytosol)
   Genes: frt:F7308_1102

63. 4-amino-4-deoxy-alpha-L-arabinopyranosyl ditrans,octacis-undecaprenyl phosphate:KDO2-lipid A 4-amino-4-deoxy-alpha-L-arabinopyranosyltransferase, EC 2.4.2.43
   kdo2-lipid a + Undecaprenyl phosphate alpha-L-Ara4N <-> alpha-Kdo-(2->4)-alpha-Kdo-(2->6)-[4-P-L-Ara4N]-lipid A + (2Z,6Z,10Z,14Z,18Z,22Z,26Z,30Z,34E,38E)-3,7,11,15,19,23,27,31,35,39,43-undecamethyltetratetraconta-2,6,10,14,18,22,26,30,34,38,42-undecaen-1-yl phosphate  (cytosol)
   Genes: fpm:LA56_362

64. UDP-glucose:ditrans,octacis-undecaprenyl-phosphate glucose phosphotransferase, EC 2.7.8.31
   (2Z,6Z,10Z,14Z,18Z,22Z,26Z,30Z,34E,38E)-3,7,11,15,19,23,27,31,35,39,43-undecamethyltetratetraconta-2,6,10,14,18,22,26,30,34,38,42-undecaen-1-yl phosphate + UDP-glucose <-> alpha-D-Glucopyranosyl-diphospho-ditrans,octacis-undecaprenol + UMP  (cytosol)
   Genes: hni:W911_04430 or pbor:BSF38_00473

65. Undecaprenyl Phosphate-Alpha-L-Ara4N Transferase, EC 2.4.2.43
   Lipid IV(A) + Undecaprenyl phosphate alpha-L-Ara4N <-> Lipid IIA + (2Z,6Z,10Z,14Z,18Z,22Z,26Z,30Z,34E,38E)-3,7,11,15,19,23,27,31,35,39,43-undecamethyltetratetraconta-2,6,10,14,18,22,26,30,34,38,42-undecaen-1-yl phosphate  (cytosol)
   Genes: fpm:LA56_362

66. Undecaprenyl Phosphate-Alpha-L-Ara4N Transferase, EC 2.4.2.43
   kdo2-lipid iva + Undecaprenyl phosphate alpha-L-Ara4N <-> 4'-alpha-L-Ara4N-alpha-KDO-(2->4)-alpha-KDO-(2->6)-lipid IVA + (2Z,6Z,10Z,14Z,18Z,22Z,26Z,30Z,34E,38E)-3,7,11,15,19,23,27,31,35,39,43-undecamethyltetratetraconta-2,6,10,14,18,22,26,30,34,38,42-undecaen-1-yl phosphate  (cytosol)
   Genes: fpm:LA56_362

67. Dihydrolipoamide Dehydrogenase, EC 1.8.1.4
   NAD + Dihydrolipoamide <-> NADH + H+ + Lipoamide  (cytosol)
   Genes: frt:F7308_0785 or salq:SYNTR_0291

68. 3-Methyl-2-Oxobutanoate:Lipoamide Oxidoreductase(Decarboxylating And Acceptor-2-Methylpropanoylating), EC 1.2.4.4
   Lipoamide + H+ + 3-Methyl-2-oxobutanoate -> S-(2-Methylpropionyl)-dihydrolipoamide + CO2  (cytosol)
   Genes: sta:STHERM_c19760

69. 2-oxoisovalerate dehydrogenase, putative / 3-methyl-2-oxobutanoate dehydrogenase, putative / branched-chain alpha-keto acid dehydrogenase E1 alpha subunit, putative, EC 1.2.4.4
   2-Oxo-3-methylvalerate + H+ + Lipoamide <-> S-(2-Methylbutanoyl)-dihydrolipoamide + CO2  (cytosol)
   Genes: sta:STHERM_c19760

70. PYRUVATEDECARB-RXN, EC 1.2.4.1
   Pyruvate + H+ + Lipoamide -> CO2 + S-Acetyldihydrolipoamide  (cytosol)
   Genes: fmi:F0R74_06375

71. CTP:tRNA cytidylyltransferase, EC 2.7.7.72
   tRNA with a 3' cytidine + CTP <-> tRNA with a 3' CC + PPi + H+  (cytosol)
   Genes: frt:F7308_0613

72. ATP:tRNA adenylyltransferase, EC 2.7.7.72
   tRNA with a 3' CC + ATP <-> tRNA with a 3' CCA end + PPi + H+  (cytosol)
   Genes: frt:F7308_0613

73. 3'(2'),5'-BISPHOSPHATE-NUCLEOTIDASE-RXN, EC 3.1.3.7
   Adenosine 3-5-bisphosphate + H2O -> Phosphate + AMP  (cytosol)
   Genes: dat:HRM2_10850

74. Fructokinase, EC 2.7.1.1, 2.7.1.4
   ATP + D-Fructose <-> ADP + H+ + D-fructose-6-phosphate  (cytosol)
   Genes: fmi:F0R74_01675

75. UDP-N-acetyl-D-glucosamine:protein-O-beta-N-acetyl-D-glucosaminyl transferase, EC 2.4.1.255
   [Protein]-L-serine + UDP-N-acetylglucosamine <-> [Protein]-3-O-(N-acetyl-D-glucosaminyl)-L-serine + UDP  (cytosol)
   Genes: kma:B9H00_16455

76. Nicotinate Nucleotide Pyrophosphate Phosphoribosyltransferase Carboxylating
   H+ + 5 PRPP + 3 Quinolinate -> 6 PPi + 13 CO + 3 Nicotinate ribonucleotide  (cytosol)
   Genes: frt:F7308_1483

77. Aconitate Hydratase, Glyoxysome, EC 4.2.1.3
   Citrate <-> Isocitrate  (cytosol)
   Genes: fmi:F0R74_07470

78. Protein N6 Octanoyl Lysine Sulfur Sulfurtransferase
   2 S + S-Adenosyl-L-methionine + Protein N6-(octanoyl)lysine <-> 5'-Deoxyadenosine + L-Methionine + H+ + Protein N6-(lipoyl)lysine  (cytosol)
   Genes: frt:F7308_1561

79. Cytochrome C Oxidase, EC 1.7.2.1, 1.9.3.1
   O2 + 4 H+ + 4 Cytochrome c2+ <-> 2 H2O + 4 Cytochrome c3+  (cytosol)
   Genes: bgo:BM43_1044

80. Sodium Pump, EC 3.6.3.9, 7.2.2.l
   2 K+ [extracellular] + 3 Na+ [extracellular] + H2O [extracellular] + ATP [cytosol] <-> 2 K+ [cytosol] + 3 Na+ [cytosol] + ADP [cytosol] + Phosphate [cytosol] + H+ [cytosol]

81. RNA transcription
   0.5 CTP + 0.5 UTP + 2 ATP + 0.5 GTP + H2O -> RNA transcription + 2 ADP + 2 Phosphate + PPi  (cytosol)

82. 2-Methylpropanoyl-CoA CoA-carbonylmutase, EC 5.4.99.13
   Isobutyryl-CoA <-> Butyryl-CoA  (cytosol)

83. myristoyl-UDP-glucosyltransferase (monoglucosyl)
   1,2-Diacyl-sn-glycerol ditetradecanoyl + UDP-glucose <-> Monoglucosyl-1,2 dimyristoylglycerol + UDP  (cytosol)

84. myristoyl-UDP-glucosyltransferase (diglucosyl)
   UDP-glucose + Monoglucosyl-1,2 dimyristoylglycerol <-> UDP + Diglucosyl-1,2 dimyristoylglycerol  (cytosol)

85. DNA replication
   dATP + 0.5 dCTP + TTP + 0.5 dGTP + 4 ATP + H2O -> DNA replication + 4 ADP + 4 Phosphate + PPi  (cytosol)

86. protoporphyrinogen oxidase (anaerobic), EC 1.3.3.4
   3 Fumarate + ProtoporphyrinogenIX <-> 3 Succinate + Protoporphyrin  (cytosol)

87. palmitoyl-UDP-glucosyltransferase (monoglucosyl)
   UDP-glucose + 1,2-Diacyl-sn-glycerol dihexadecanoyl <-> UDP + Monoglucosyl-1,2 dipalmitoylglycerol  (cytosol)

88. palmitoyl-UDP-glucosyltransferase (diglucosyl)
   Monoglucosyl-1,2 dipalmitoylglycerol + UDP-glucose <-> Diglucosyl-1,2 dipalmitoylglycerol + UDP  (cytosol)

89. rxn40643_c, EC 1.14.14.47
   3 Reduced-flavodoxins + 4 O2 + 2 L-Arginine + 4 H+ <-> 3 Oxidized-flavodoxins + 4 H2O + 2 Citrulline + 2 NO  (cytosol)

90. Nitric Oxide,Nad(P)H:Oxygen Oxidoreductase, EC 1.14.12.17
   2 O2 + 2 NO + NADH-P-OR-NOP <-> H+ + 2 Nitrate + NAD(P)+  (cytosol)

91. Nitrite:Nitrite Oxidoreductase, EC 1.7.6.1
   3 Nitrite <-> H2O + H+ + Nitrate + 2 NO  (cytosol)

92. cardiolipin hydrolase (periplasm, n-C18:0)
   cardiolipin tetraoctadecanoyl + H2O <-> 1,2-dioctadecanoyl-sn-glycerol 3-phosphate + Phosphatidylglycerol dioctadecanoyl  (cytosol)

93. cardiolipin synthase (periplasmic, n-C18:0)
   2 Phosphatidylglycerol dioctadecanoyl <-> Glycerol + cardiolipin tetraoctadecanoyl  (cytosol)